S-adenosyl-L-methionine biosynthesis in Actinoplanes philippinensis

Class: Amino-acid biosynthesis. Proteins placed by automatic annotation (unreviewed entries).

Sub-pathway: S-adenosyl-L-methionine from L-methionine
Step 1 of 1: methionine adenosyltransferase (EC 2.5.1.6). Genes: metK (SAMN05421541_10525, A0A1I2F1W7)
  L-methionine + ATP + H2O = S-adenosyl-L-methionine + phosphate + diphosphate [RHEA:21080]
